Tricarboxylic acid cycle in Flavipsychrobacter stenotrophus

Class: Carbohydrate metabolism. Proteins placed by automatic annotation (unreviewed entries).

Sub-pathway: (S)-malate from fumarate
Step 1 of 1: fumarate hydratase (EC 4.2.1.2). Genes: fumC (CJD36_012880, A0A2S7SVB7)
  (S)-malate = fumarate + H2O [RHEA:12460]

Sub-pathway: oxaloacetate from (S)-malate (quinone route)
Step 1 of 1: malate dehydrogenase (quinone) (EC 1.1.5.4). Genes: mqo (CJD36_014275, A0A2S7SWY6)
  (S)-malate + a quinone = a quinol + oxaloacetate [RHEA:46012]

Sub-pathway: isocitrate from oxaloacetate
Step 2 of 2: aconitate hydratase (EC 4.2.1.3). Genes: CJD36_014690 (A0A2S7STK5)
  citrate = D-threo-isocitrate [RHEA:10336]

Sub-pathway: succinate from succinyl-CoA (ligase route)
Step 1 of 1: succinate--CoA ligase (ADP-forming) (EC 6.2.1.5); succinate--CoA ligase (GDP-forming) (EC 6.2.1.4). Genes: sucC (CJD36_022810, A0A2S7SQ24), sucD (CJD36_016430, A0A2S7SUH5)
  succinate + ATP + CoA = succinyl-CoA + ADP + phosphate [RHEA:17661]
  GTP + succinate + CoA = succinyl-CoA + GDP + phosphate [RHEA:22120]

Not placed at a step:
Other members. Genes: CJD36_006940 (A0A2S7SX74)
